Pyruvate oxidation in Cardiobacterium hominis NCTC10426

Genome GCF_900637305.1 (Gammaproteobacteria); 3 of 10 orthologous groups present.

- AceF, Pyruvate/2-oxoglutarate dehydrogenase complex, dihydrolipoamide acyltransferase (E2) component (COG0508; EC 2.3.1.12): EL199_RS04825 (WP_126316011.1, 596 aa), EL199_RS06105 (WP_004139761.1, 547 aa), EL199_RS07145 (WP_004140091.1, 383 aa)
  N(6)-[(R)-dihydrolipoyl]-L-lysyl-[protein] + acetyl-CoA = N(6)-[(R)-S(8)-acetyldihydrolipoyl]-L-lysyl-[protein] + CoA
- PflD, Pyruvate-formate lyase (COG1882; EC 2.3.1.54): EL199_RS01170 (WP_004141125.1, 760 aa)
  formate + acetyl-CoA = pyruvate + CoA
- AceE, Pyruvate dehydrogenase complex, dehydrogenase (E1) component (COG2609; EC 1.2.4.1): EL199_RS06100 (WP_004139758.1, 882 aa)
  N(6)-[(R)-lipoyl]-L-lysyl-[protein] + pyruvate + H(+) = N(6)-[(R)-S(8)-acetyldihydrolipoyl]-L-lysyl-[protein] + CO2
Not found in this genome: AcoB (COG0022), PorA (COG0674), PorB (COG1013), PorG (COG1014), AcoA (COG1071), PorD (COG1144), PDC1 (COG3961)
